Organism: Clostridium perfringens ATCC 13124. Proteins placed by automatic annotation (unreviewed entries).

Sub-pathway: L-threonine from L-aspartate
Step 1 of 5: aspartate kinase (EC 2.7.2.4). Genes: CPF_1932 (A0A0H2YPJ6)
  L-aspartate + ATP = 4-phospho-L-aspartate + ADP [RHEA:23776]
Step 2 of 5: aspartate-semialdehyde dehydrogenase (EC 1.2.1.11). Genes: asd (CPF_2160, A0A0H2YR78)
  L-aspartate 4-semialdehyde + phosphate + NADP(+) = 4-phospho-L-aspartate + NADPH + H(+) [RHEA:24284]

Pathway: L-threonine biosynthesis (amino-acid biosynthesis) in Clostridium perfringens ATCC 13124.
